Organism: Catellatospora chokoriensis. Proteins placed by automatic annotation (unreviewed entries).

Member: phosphoenolpyruvate guanylyltransferase (EC 2.7.7.105). Genes: cofC (Cch02nite_59770, A0A8J3NU66)
  phosphoenolpyruvate + GTP + H(+) = enolpyruvoyl-2-diphospho-5'-guanosine + diphosphate [RHEA:30519]

Pathway: coenzyme F420 biosynthesis (cofactor biosynthesis) in Catellatospora chokoriensis.
